Pyridoxine 5'-phosphate biosynthesis in Amphilophus citrinellus

Class: Cofactor biosynthesis. Proteins placed by automatic annotation (unreviewed entries).

Sub-pathway: pyridoxine 5'-phosphate from D-erythrose 4-phosphate
Step 3 of 5: phosphoserine transaminase (EC 2.6.1.52). Genes: ENSACIG00000015560.1 (A0A3Q0SI20)
  4-(phosphooxy)-L-threonine + 2-oxoglutarate = (R)-3-hydroxy-2-oxo-4-phosphooxybutanoate + L-glutamate [RHEA:16573]
  O-phospho-L-serine + 2-oxoglutarate = 3-phosphooxypyruvate + L-glutamate [RHEA:14329]
